A KEGG organism pathway
Organism: Mycetohabitans rhizoxinica (Prokaryotes > Bacteria > Betaproteobacteria > Mycetohabitans)
Derived from the reference map by orthology, which does not show that the pathway is active here.

Reaction sequence 1
(1) D-Glucose 1-phosphate => dTDP-glucose. dTTP + D-Glucose 1-phosphate <=> Diphosphate + dTDP-glucose (R02328, EC 2.7.7.24). Catalysed by glucose-1-phosphate thymidylyltransferase: rmlA (RBRH_01471).
(2) dTDP-glucose => dTDP-4-oxo-6-deoxy-D-glucose. dTDP-glucose <=> dTDP-4-oxo-6-deoxy-D-glucose + H2O (R06513, EC 4.2.1.46). Catalysed by dTDP-glucose 4,6-dehydratase: rmlB (RBRH_01472).
(3) dTDP-4-oxo-6-deoxy-D-glucose <=> dTDP-4-dehydro-beta-L-rhamnose (R06514, EC 5.1.3.13). Catalysed by dTDP-4-dehydrorhamnose 3,5-epimerase: rmlC (RBRH_01470).
(4) dTDP-4-dehydro-beta-L-rhamnose => dTDP-L-rhamnose. dTDP-L-rhamnose + NADP+ <=> dTDP-4-dehydro-beta-L-rhamnose + NADPH + H+ (R02777, EC 1.1.1.133). Catalysed by dTDP-4-dehydrorhamnose reductase: rmlD (RBRH_01469).

Compounds on the reference map, across all species
D-Glucose 1-phosphate; dTDP-4-dehydro-beta-L-rhamnose; dTDP-glucose; dTDP-6-deoxy-beta-L-talose; dTDP-L-rhamnose; dTDP-4-amino-4,6-dideoxy-D-glucose; dTDP-D-glucuronate; dTDP-3,4-dioxo-2,6-dideoxy-D-glucose; dTDP-D-fucose; dTDP-4-dimethylamino-4,6-dideoxy-5-C-methyl-D-allose; dTDP-4-oxo-5-C-methyl-L-rhamnose; dTDP-4-amino-4,6-dideoxy-5-C-methyl-D-allose; dTDP-4-oxo-6-deoxy-D-glucose; dTDP-3-oxo-6-deoxy-D-glucose; dTDP-3-oxo-4,6-dideoxy-D-glucose; dTDP-3-amino-3,4,6-trideoxy-D-glucose; dTDP-D-desosamine; dTDP-6-deoxy-D-allose; dTDP-3-methyl-4-oxo-2,6-dideoxy-L-allose; dTDP-L-mycarose; Maltol; dTDP-L-megosamine; dTDP-L-olivose; dTDP-L-oleandrose; dTDP-4-oxo-2,6-dideoxy-D-glucose; dTDP-3-amino-3,6-dideoxy-D-glucose; dTDP-4-oxo-6-deoxy-D-allose; dTDP-4-oxo-2,6-dideoxy-L-mannose; dTDP-4-oxo-2,6-dideoxy-D-allose; dTDP-D-mycaminose; dTDP-3-amino-2,3,6-trideoxy-4-keto-D-glucose; dTDP-5-dimethyl-L-lyxose; dTDP-3-oxo-2,6-dideoxy-D-glucose; dTDP-2,6-dideoxy-D-kanosamine; dTDP-D-angolosamine; dTDP-4-oxo-2,3,6-trideoxy-D-glucose; dTDP-4-amino-2,3,4,6-tetradeoxy-D-glucose; dTDP-D-forosamine; dTDP-3-methyl-4-oxo-2,6-dideoxy-D-glucose; dTDP-3-amino-3,6-dideoxy-alpha-D-galactopyranose; dTDP-3-dimethylamino-3,6-dideoxy-alpha-D-galactopyranose; dTDP-3-dehydro-6-deoxy-alpha-D-galactopyranose; dTDP-3-acetamido-3,6-dideoxy-alpha-D-galactopyranose; dTDP-alpha-D-fucofuranose; dTDP-3-O-methyl-4-oxo-2,6-dideoxy-L-mannose; dTDP-3-N,N-dimethylamino-2,3,6-trideoxy-4-keto-D-glucose; dTDP-3-N,N-dimethylamino-4-oxo-2,3,6-trideoxy-L-allose; dTDP-4-hydroxyamino-4,6-dideoxy-alpha-D-glucose; dTDP-4-deoxy-4-thio-alpha-D-digitoxose; dTDP-3-O-methyl-beta-L-rhamnose; dTDP-4-oxo-alpha-D-xylose; dTDP-4-oxo-2-deoxy-alpha-D-pentos-2-ene; dTDP-4-oxo-2-deoxy-beta-L-xylose; dTDP-4-amino-2,4-dideoxy-beta-L-xylose; dTDP-4-methylamino-2,4-dideoxy-beta-L-xylose; dTDP-4-ethylamino-3-O-methyl-2,4-dideoxy-L-threo-pentopyranose; dTDP-3-methyl-4-oxo-alpha-D-ribopyranose; dTDP-madurosamine

This pathway is Polyketide sugar unit biosynthesis - Mycetohabitans rhizoxinica.
KEGG pathway brh00523
Class: Metabolism > Metabolism of terpenoids and polyketides

Modules complete in this genome
  dTDP-L-Rha biosynthesis, Glc-1P => dTDP-L-Rha (M00793)

Related pathways
  Novobiocin biosynthesis; Amino sugar and nucleotide sugar metabolism; Streptomycin biosynthesis
